# Nitrogen metabolism - Bombus vancouverensis nearcticus
KEGG pathway bvan00910
Organism: Bombus vancouverensis nearcticus (Eukaryotes > Animals > Insects > Hymenoptera)
Derived from the reference map by orthology, which does not show that the pathway is active here.
Class: Metabolism > Energy metabolism

The biological process of the nitrogen cycle is a complex interplay among many microorganisms catalyzing different reactions, where nitrogen is found in various oxidation states ranging from +5 in nitrate to -3 in ammonia. The core nitrogen cycle involves four reduction pathways and two oxidation pathways. Nitrogen fixation is the process of reducing atmospheric molecular nitrogen to ammonia, a biologically useful reduced form incorporated into amino acids and other vital compounds. The ability of fixing atmospheric nitrogen by the nitrogenase enzyme complex is present in restricted prokaryotes (diazotrophs). The other reduction pathways are assimilatory nitrate reduction and dissimilatory nitrate reduction both for conversion to ammonia, and denitrification. Denitrification is a respiration in which nitrate or nitrite is reduced as a terminal electron acceptor under low oxygen or anoxic conditions, producing gaseous nitrogen compounds (N2, NO and N2O) to the atmosphere. The two oxidation pathways are nitrification and anaerobic ammonium oxidation (anammox). Nitrification is the oxidation of ammonia (NH3) with oxygen into nitrite followed by the oxidation of nitrite into nitrate. The first step is performed by ammonia-oxidizing microorganisms (e.g., Nitrosomonas and Nitrosococcus) and the second step by nitrite-oxidizing microorganisms (e.g., Nitrobacter). Anammox is a biochemical process of oxidizing ammonium (NH4+) into dinitrogen gas (N2) using nitrite as an electron acceptor. It occurs in the anammoxosome, a membrane bound compartment inside the cytoplasm, of anammox bacteria (e.g., Planctomycetes).

[Reactions]
* Ammonia => L-Glutamine. ATP + L-Glutamate + Ammonia <=> ADP + Orthophosphate + L-Glutamine (R00253, EC 6.3.1.2). Catalysed by glutamine synthetase: Gs2 (117163411).
* L-Glutamate <=> Ammonia. L-Glutamate + NAD+ + H2O <=> 2-Oxoglutarate + Ammonia + NADH + H+ (R00243, EC 1.4.1.3). Catalysed by glutamate dehydrogenase (NAD(P)+): Gdh (117155006).
* L-Glutamate <=> Ammonia. L-Glutamate + NADP+ + H2O <=> 2-Oxoglutarate + Ammonia + NADPH + H+ (R00248, EC 1.4.1.3). Catalysed by glutamate dehydrogenase (NAD(P)+): Gdh.
* L-Glutamine => L-Glutamate. 2 L-Glutamate + NAD+ <=> L-Glutamine + 2-Oxoglutarate + NADH + H+ (R00093, EC 1.4.1.14). Catalysed by glutamate synthase (NADH): 117154250.
* CO2 => HCO3-. HCO3- + H+ <=> CO2 + H2O (R10092, EC 4.2.1.1). Catalysed by carbonic anhydrase: 117156408, CAH1 (117157511), 117159783, 117160469, 117160470, 117160503, 117160504; carbonic anhydrase: CAHbeta (117158669); carbonic anhydrase 4: 117157276.

[Compounds on the reference map, across all species]
Oxygen; CO2; Ammonia; L-Glutamate; Formate; L-Glutamine; Nitrite; Carbamoyl phosphate; Hydroxylamine; Nitrate; HCO3-; Formamide; Nitric oxide; Nitrogen; Nitrile; Nitrous oxide; Cyanate; Carbamate; Hydrazine; Nitroalkane

[Related pathways]
* Arginine biosynthesis; Alanine, aspartate and glutamate metabolism; Glyoxylate and dicarboxylate metabolism
